A KEGG organism pathway
Organism: Isorropodon fossajaponicum endosymbiont (Prokaryotes > Bacteria > other Gammaproteobacteria > unclassified Gammaproteobacteria)
Derived from the reference map by orthology, which does not show that the pathway is active here.

## Reaction sequence 1
1. L-Glutamate => gamma-L-Glutamyl-L-cysteine. ATP + L-Glutamate + L-Cysteine <=> ADP + Orthophosphate + gamma-L-Glutamyl-L-cysteine (R00894, EC 6.3.2.2). Catalysed by glutamate---cysteine ligase: gshA (CVFO_0056).
2. gamma-L-Glutamyl-L-cysteine => Glutathione. ATP + gamma-L-Glutamyl-L-cysteine + Glycine <=> ADP + Orthophosphate + Glutathione (R00497, EC 6.3.2.3). Catalysed by glutathione synthase: gshB (CVFO_0043).

## Further reactions
NADPH + Glutathione disulfide => NADP+ + Glutathione. 2 Glutathione + NADP+ <=> Glutathione disulfide + NADPH + H+ (R00115, EC 1.8.1.7). Catalysed by glutathione reductase (NADPH): gor (CVFO_0780).
Cys-Gly => Glycine + L-Cysteine. Cys-Gly + H2O <=> L-Cysteine + Glycine (R00899, EC 3.4.11.1, 3.4.11.2). Catalysed by leucyl aminopeptidase: pepA (CVFO_1429); aminopeptidase N: pepN (CVFO_0266).
RX + Glutathione => R-S-Glutathione. RX + Glutathione <=> Halide + R-S-Glutathione (R03522, EC 2.5.1.18). Catalysed by glutathione S-transferase: gst (CVFO_1233).
R-S-Cysteinylglycine => S-Substituted L-cysteine + Glycine. R-S-Cysteinylglycine + H2O <=> S-Substituted L-cysteine + Glycine (R04951, EC 3.4.11.1, 3.4.11.2). Catalysed by leucyl aminopeptidase: pepA; aminopeptidase N: pepN.
NADP+ => NADPH. Isocitrate + NADP+ <=> 2-Oxoglutarate + CO2 + NADPH + H+ (R00267, EC 1.1.1.42). Catalysed by isocitrate dehydrogenase: icd (CVFO_0942).

Name of this pathway: Glutathione metabolism - Isorropodon fossajaponicum endosymbiont
KEGG pathway ifo00480
Class: Metabolism > Metabolism of other amino acids

## Modules complete in this genome
Glutathione biosynthesis, glutamate => glutathione (M00118)
